Biotin metabolism - Sedimentisphaera cyanobacteriorum L21-RPul-D3
KEGG pathway pbu00780
Organism: Sedimentisphaera cyanobacteriorum L21-RPul-D3 (Prokaryotes > Bacteria > Planctomycetota > Sedimentisphaera)
Genes are placed on KEGG's reference pathway by orthology. The organism may not use every step.
Class: Metabolism > Metabolism of cofactors and vitamins

[Pimeloyl-ACP biosynthesis, BioC-BioH pathway, malonyl-ACP => pimeloyl-ACP (module M00572, partly present)]
1) Malonyl-[acyl-carrier protein] => Malonyl-[acp] methyl ester. Reaction R09543. No gene is listed for this step.
2) Malonyl-[acp] methyl ester => 3-Ketoglutaryl-[acp] methyl ester. Malonyl-[acp] methyl ester + Malonyl-[acyl-carrier protein] <=> 3-Ketoglutaryl-[acp] methyl ester + CO2 + Acyl-carrier protein (R10115, EC 2.3.1.179). Catalysed by 3-oxoacyl-[acyl-carrier-protein] synthase II: fabF_1 (L21SP3_00204), fabF_2 (L21SP3_00262), fabF_3 (L21SP3_00263).
3) 3-Ketoglutaryl-[acp] methyl ester => 3-Hydroxyglutaryl-[acp] methyl ester. 3-Ketoglutaryl-[acp] methyl ester + NADPH + H+ <=> 3-Hydroxyglutaryl-[acp] methyl ester + NADP+ (R10116, EC 1.1.1.100). Catalysed by 3-oxoacyl-[acyl-carrier protein] reductase: fabG_1 (L21SP3_00202).
4) 3-Hydroxyglutaryl-[acp] methyl ester => Enoylglutaryl-[acp] methyl ester. 3-Hydroxyglutaryl-[acp] methyl ester <=> Enoylglutaryl-[acp] methyl ester + H2O (R10117, EC 4.2.1.59). Catalysed by 3-hydroxyacyl-[acyl-carrier-protein] dehydratase: fabZ_1 (L21SP3_00264), fabZ_2 (L21SP3_01902), fabZ_3 (L21SP3_02260).
5) Enoylglutaryl-[acp] methyl ester => Glutaryl-[acp] methyl ester. Reaction R10118. No gene is listed for this step.
6) Glutaryl-[acp] methyl ester => 3-Ketopimeloyl-[acp] methyl ester. Glutaryl-[acp] methyl ester + Malonyl-[acyl-carrier protein] <=> 3-Ketopimeloyl-[acp] methyl ester + CO2 + Acyl-carrier protein (R10119, EC 2.3.1.179). Catalysed by 3-oxoacyl-[acyl-carrier-protein] synthase II: fabF_1, fabF_2, fabF_3.
7) 3-Ketopimeloyl-[acp] methyl ester => 3-Hydroxypimeloyl-[acp] methyl ester. 3-Ketopimeloyl-[acp] methyl ester + NADPH + H+ <=> 3-Hydroxypimeloyl-[acp] methyl ester + NADP+ (R10120, EC 1.1.1.100). Catalysed by 3-oxoacyl-[acyl-carrier protein] reductase: fabG_1.
8) 3-Hydroxypimeloyl-[acp] methyl ester => Enoylpimeloyl-[acp] methyl ester. 3-Hydroxypimeloyl-[acp] methyl ester <=> Enoylpimeloyl-[acp] methyl ester + H2O (R10121, EC 4.2.1.59). Catalysed by 3-hydroxyacyl-[acyl-carrier-protein] dehydratase: fabZ_1, fabZ_2, fabZ_3.
9) Enoylpimeloyl-[acp] methyl ester => Pimeloyl-[acyl-carrier protein] methyl ester. Reaction R10122. No gene is listed for this step.
10) Pimeloyl-[acyl-carrier protein] methyl ester => Pimeloyl-[acyl-carrier protein]. Reaction R09725. No gene is listed for this step.

[Further reactions]
* Dethiobiotin => Biotin. Dethiobiotin + Sulfur donor + 2 S-Adenosyl-L-methionine + 2 e- + 2 H+ <=> Biotin + 2 L-Methionine + 2 5'-Deoxyadenosine (R01078, EC 2.8.1.6). Catalysed by biotin synthase: bioB (L21SP3_01360).
* Biotin => Biotinyl-5'-AMP. ATP + Biotin <=> Diphosphate + Biotinyl-5'-AMP (R01074, EC 6.3.4.15). Catalysed by BirA family transcriptional regulator, biotin operon repressor / biotin---[acetyl-CoA-carboxylase] ligase: birA (L21SP3_01073).
* Biotinyl-5'-AMP => Holo-[carboxylase]. Biotinyl-5'-AMP + Apo-[carboxylase] <=> AMP + Holo-[carboxylase] (R05145, EC 6.3.4.15). Catalysed by BirA family transcriptional regulator, biotin operon repressor / biotin---[acetyl-CoA-carboxylase] ligase: birA.
